Organism: Mus musculus (translated from human by orthology)
Evidence: text mining, prediction, high-throughput screens or automatic expansion of pathway diagrams; not curated as such by hand

Text-mined or predicted regulation:
1. Transcription factors without a cited paper, each regulates transcription of [this gene product]: Bcl3, Ccnt2, Fosl1, Gata1, Hdac2, Hmgn3, Rad21, Sin3a, Smc3, Xrcc4 [ENCODE-proximal]; Cebpa, Egr1, Fos, Foxp1, Mitf [PAZAR, DoRothEA confidence D]; Creb3l1, E2f6, Etv1, Hsf1, Irf9, Klf13, Mynn, Neurod1, Nr4a1, Nrf1, Srebf1, Tfdp1, Zhx1, Zkscan1 [ReMap, DoRothEA confidence D]; Ctcf [ENCODE-proximal, HOCOMOCO, JASPAR, PAZAR, DoRothEA confidence C]; Ets1, Setdb1 [ENCODE-proximal, ReMap, DoRothEA confidence D]; Fli1 [ARACNe-GTEx, ReMap, DoRothEA confidence C]; Gata2, Spi1, Stat1 [ENCODE-proximal, PAZAR, DoRothEA confidence D]; Tal1 [ARACNe-GTEx, ENCODE-proximal, PAZAR, DoRothEA confidence D]; Tfap2c [HOCOMOCO, PAZAR, DoRothEA confidence C]; Thap1 [JASPAR, ReMap, DoRothEA confidence C]; Znf263 [ENCODE-proximal, PAZAR, ReMap, DoRothEA confidence B]

Target: Ppm1f
Identifier: Q8CGA0
Protein name: Protein phosphatase 1F